# Oxidative phosphorylation - Segatella hominis
KEGG pathway shoi00190
Organism: Segatella hominis (Prokaryotes > Bacteria > Bacteroidota > Segatella)
Projected from a reference pathway through KEGG orthologs, so not all of it need apply to this organism.
Only part of this genome's gene assignments is listed here.
Class: Metabolism > Energy metabolism

Reactions
  Succinate + Quinone => Fumarate + Hydroquinone. Quinone + Succinate <=> Hydroquinone + Fumarate (R02164, EC 1.3.5.1). Catalysed by succinate dehydrogenase flavoprotein subunit: KUA50_012230; succinate dehydrogenase iron-sulfur subunit: KUA50_012235; succinate dehydrogenase cytochrome b subunit: KUA50_012225.
  Ubiquinone + NADH + H+ => Ubiquinol + NAD+. Ubiquinone + NADH + H+ + 4 H+ <=> Ubiquinol + NAD+ + 4 H+ (R11945, EC 7.1.1.2). Catalysed by NADH-quinone oxidoreductase subunit H: nuoH (KUA50_002680); NADH-quinone oxidoreductase subunit K: nuoK (KUA50_002695); NADH-quinone oxidoreductase subunit L: nuoL (KUA50_002700).

Other genes on the map
  KUA50_005875: cytochrome ubiquinol oxidase subunit I [K00425; EC 7.1.1.7]
  cydB (KUA50_005880): cytochrome bd ubiquinol oxidase subunit II [K00426; EC 7.1.1.7]
  KUA50_007610: RNA degradosome polyphosphate kinase [K00937; EC 2.7.4.1]
  atpF (KUA50_004910): F-type H+-transporting ATPase subunit b [K02109]
  atpE (KUA50_004915): F-type H+-transporting ATPase subunit c [K02110]
  atpA (KUA50_004900): F-type H+/Na+-transporting ATPase subunit alpha [K02111; EC 7.1.2.2, 7.2.2.1]
  atpD (KUA50_004935): F-type H+/Na+-transporting ATPase subunit beta [K02112; EC 7.1.2.2, 7.2.2.1]
  atpC (KUA50_004930): F-type H+-transporting ATPase subunit epsilon [K02114]

Modules complete in this genome
  F-type ATPase, prokaryotes and chloroplasts (M00157)
